# Peroxisome - Nothoprocta perdicaria (Chilean tinamou)
KEGG pathway npd04146
Organism: Nothoprocta perdicaria (Chilean tinamou) (Eukaryotes > Animals > Birds > Palaeognathae)
Genes are placed on KEGG's reference pathway by orthology. The organism may not use every step.
Class: Cellular Processes > Transport and catabolism

Peroxisomes are essential organelles that play a key role in redox signalling and lipid homeostasis. They contribute to many crucial metabolic processes such as fatty acid oxidation, biosynthesis of ether lipids and free radical detoxification. The biogenesis of peroxisomes starts with the early peroxins PEX3, PEX16 and PEX19 and proceeds via several steps. The import of membrane proteins into peroxisomes needs PEX19 for recognition, targeting and insertion via docking at PEX3. Matrix proteins in the cytosol are recognized by peroxisomal targeting signals (PTS) and transported to the docking complex at the peroxisomal membrane. Peroxisomes' deficiencies lead to severe and often fatal inherited peroxisomal disorders (PD). PDs are usually classified in two groups. The first group is disorders of peroxisome biogenesis which include Zellweger syndrome, and the second group is single peroxisomal enzyme deficiencies.

Interactions and regulation (reference wiring, genes placed by orthology)
Key: -> activation, -| inhibition, => induced expression, =| repressed expression, --- binding, -+- dissociation, ..> indirect effect, -/- lost interaction, ... state change.
PEX1 is linked to PEX6 (relation type not given)
PEX6 is linked to PEX26 (relation type not given)
PEX7 is linked to PEX5/PEX5L (relation type not given)
PEX5/PEX5L is linked to PEX14 (relation type not given)
PEX13 is linked to PEX14 (relation type not given)

Genes
FAR2 (112942333): fatty acyl-CoA reductase 2 isoform X1 [K13356; EC 1.2.1.84]
PHYH (112942375): phytanoyl-CoA dioxygenase, peroxisomal [K00477; EC 1.14.11.18]
PRDX1 (112942595): peroxiredoxin-1 [K13279; EC 1.11.1.24]
ACSL1 (112942605): long-chain-fatty-acid--CoA ligase 1 isoform X1 [K01897; EC 6.2.1.3]
ACOX3 (112943036): peroxisomal acyl-coenzyme A oxidase 3 isoform X1 [K00232; EC 1.3.3.6]
HMGCLL1 (112943151): 3-hydroxymethyl-3-methylglutaryl-CoA lyase, cytoplasmic [K01640; EC 4.1.3.4]
CAT (112943474): catalase [K03781; EC 1.11.1.6]
PEX11G (112943849): peroxisomal membrane protein 11C [K13353]
MPV17L2 (112943963): mpv17-like protein 2 isoform X1 [K13348]
ACSL4 (112944555): long-chain-fatty-acid--CoA ligase 4 isoform X1 [K01897; EC 6.2.1.3]
PEX11A (112944791): peroxisomal membrane protein 11A [K13351]
AGXT (112944899): serine--pyruvate aminotransferase [K00830; EC 2.6.1.44, 2.6.1.45, 2.6.1.51]
PEX13 (112944925): peroxisome biogenesis factor 13 [K13344]
NUDT7 (112944980): peroxisomal coenzyme A diphosphatase NUDT7 [K17879; EC 3.6.1.77]
MVK (112945184): mevalonate kinase [K00869; EC 2.7.1.36]
DAO (112945192): D-amino-acid oxidase [K00273; EC 1.4.3.3]
PEX12 (112945427): peroxisome assembly protein 12 [K13345]
PEX5 (112945569): peroxisomal biogenesis factor 5 isoform X1 [K13342]
PEX2 (112945733): peroxisome biogenesis factor 2 [K06664; EC 2.3.2.27, 2.3.2.36]
ABCD3 (112946210): ATP-binding cassette sub-family D member 3 [K05677; EC 7.6.2.4]
AMACR (112946387): alpha-methylacyl-CoA racemase [K01796; EC 5.1.99.4]
SLC25A17 (112946477): peroxisomal membrane protein PMP34 [K13354]
EHHADH (112946774): peroxisomal bifunctional enzyme isoform X1 [K07514; EC 4.2.1.17, 1.1.1.35, 5.3.3.8]
PEX3 (112947167): peroxisomal biogenesis factor 3 [K13336]
PEX1 (112947349): peroxisome biogenesis factor 1 [K13338; EC 3.6.4.-]
CROT (112947352): peroxisomal carnitine O-octanoyltransferase [K05940; EC 2.3.1.137]
ECI2 (112947604): enoyl-CoA delta isomerase 2, mitochondrial isoform X1 [K13239; EC 5.3.3.8]
ACSL3 (112947903): long-chain-fatty-acid--CoA ligase 3 [K01897; EC 6.2.1.3]
IDH2 (112948356): isocitrate dehydrogenase [NADP], mitochondrial [K00031; EC 1.1.1.42]
PAOX (112948426): peroxisomal N(1)-acetyl-spermine/spermidine oxidase isoform X1 [K00308; EC 1.5.3.13]
DDO (112948465): D-aspartate oxidase [K00272; EC 1.4.3.1]
FAR1 (112948822): fatty acyl-CoA reductase 1 isoform X1 [K13356; EC 1.2.1.84]
EPHX2 (112949124): bifunctional epoxide hydrolase 2 [K08726; EC 3.3.2.10, 3.1.3.76]
PEX6 (112949351): peroxisome biogenesis factor 6 [K13339; EC 3.6.4.-]
ACOT8 (112949527): acyl-coenzyme A thioesterase 8 [K11992; EC 3.1.2.27]
PECR (112949745): peroxisomal trans-2-enoyl-CoA reductase [K07753; EC 1.3.1.38]
MLYCD (112949828): malonyl-CoA decarboxylase, mitochondrial [K01578; EC 4.1.1.9]
NUDT19 (112949924): nucleoside diphosphate-linked moiety X motif 19 [K13355; EC 3.6.1.77]
PXMP4 (112950024): peroxisomal membrane protein 4 [K13350]
HMGCL (112950775): hydroxymethylglutaryl-CoA lyase, mitochondrial isoform X1 [K01640; EC 4.1.3.4]
NUDT12 (112951391): peroxisomal NADH pyrophosphatase NUDT12 [K03426; EC 3.6.1.22]
GSTK1 (112951715): glutathione S-transferase kappa 1 [K13299; EC 2.5.1.18]
SOD2 (112951938): superoxide dismutase [Mn], mitochondrial [K04564; EC 1.15.1.1]
SOD1 (112952145): superoxide dismutase [Cu-Zn] [K04565; EC 1.15.1.1]
NUDT13 (112952216): nucleoside diphosphate-linked moiety X motif 13 [K03426; EC 3.6.1.22]
PEX5L (112952514): PEX5-related protein isoform X1 [K13342]
112952722: acyl-coenzyme A amino acid N-acyltransferase 2-like [K00659; EC 2.3.1.65, 3.1.2.27, 3.1.2.2]
SLC27A2 (112952874): very long-chain acyl-CoA synthetase [K08746; EC 6.2.1.-, 6.2.1.3]
PEX16 (112952892): peroxisomal biogenesis factor 16 [K13335]
ACSL6 (112953087): long-chain-fatty-acid--CoA ligase 6 [K01897; EC 6.2.1.3]
ABCD2 (112953354): ATP-binding cassette sub-family D member 2 [K05676; EC 7.6.2.4]
PEX11B (112953567): peroxisomal membrane protein 11B [K13352]
PEX19 (112953578): peroxisomal biogenesis factor 19 [K13337]
ACOX1 (112953659): peroxisomal acyl-coenzyme A oxidase 1 isoform X1 [K00232; EC 1.3.3.6]
NOS2 (112954567): nitric oxide synthase, inducible [K13241; EC 1.14.13.39]
IDH1 (112954632): isocitrate dehydrogenase [NADP] cytoplasmic [K00031; EC 1.1.1.42]
PIPOX (112954668): peroxisomal sarcosine oxidase [K00306; EC 1.5.3.1, 1.5.3.7]
XDH (112954835): xanthine dehydrogenase/oxidase [K00106; EC 1.17.1.4, 1.17.3.2]
PEX7 (112954946): peroxisomal biogenesis factor 7 [K13341]
PMVK (112955214): phosphomevalonate kinase [K13273; EC 2.7.4.2]
DECR2 (112955670): peroxisomal 2,4-dienoyl-CoA reductase [K13237; EC 1.3.1.124]
CRAT (112955961): carnitine O-acetyltransferase [K00624; EC 2.3.1.7]
112956630: very long-chain acyl-CoA synthetase-like [K08746; EC 6.2.1.-, 6.2.1.3]
ACSL5 (112956990): long-chain-fatty-acid--CoA ligase 5 [K01897; EC 6.2.1.3]
HACL1 (112957212): 2-hydroxyacyl-CoA lyase 1 [K12261; EC 4.1.2.63]
PEX10 (112957467): peroxisome biogenesis factor 10 [K13346; EC 2.3.2.27]
ABCD4 (112957966): ATP-binding cassette sub-family D member 4 isoform X1 [K05678; EC 7.6.2.8]
ACAA1 (112958088): 3-ketoacyl-CoA thiolase, peroxisomal [K07513; EC 2.3.1.16]
AGPS (112958235): alkyldihydroxyacetonephosphate synthase, peroxisomal [K00803; EC 2.5.1.26]
PEX26 (112958324): peroxisome assembly protein 26 [K13340]
ACOX2 (112958598): peroxisomal acyl-coenzyme A oxidase 2 [K10214; EC 1.17.99.3]
HSD17B4 (112958912): peroxisomal multifunctional enzyme type 2 isoform X1 [K12405; EC 1.1.1.-, 4.2.1.107, 4.2.1.119]
HAO1 (112958971): hydroxyacid oxidase 1 isoform X1 [K11517; EC 1.1.3.15]
GNPAT (112959355): dihydroxyacetone phosphate acyltransferase isoform X1 [K00649; EC 2.3.1.42]
PEX14 (112959623): peroxisomal membrane protein PEX14 [K13343]
MPV17L (112959847): mpv17-like protein [K13349]
SCP2 (112959880): non-specific lipid-transfer protein [K08764; EC 2.3.1.176]
HAO2 (112960084): hydroxyacid oxidase 2 isoform X1 [K11517; EC 1.1.3.15]

Related pathways
Fatty acid degradation; Primary bile acid biosynthesis; Purine metabolism; Glycerophospholipid metabolism; Ether lipid metabolism; Retinol metabolism; Terpenoid backbone biosynthesis; PPAR signaling pathway
